Calcium signaling pathway - Mus musculus (house mouse)
KEGG pathway mmu04020
Organism: Mus musculus (house mouse) (Eukaryotes > Animals > Mammals > Rodents)
Class: Environmental Information Processing > Signal transduction

Ca2+ that enters the cell from the outside is a principal source of signal Ca2+. Entry of Ca2+ is driven by the presence of a large electrochemical gradient across the plasma membrane. Cells use this external source of signal Ca2+ by activating various entry channels with widely different properties. The voltage-operated channels (VOCs) are found in excitable cells and generate the rapid Ca2+ fluxes that control fast cellular processes. There are many other Ca2+-entry channels, such as the receptor-operated channels (ROCs), for example the NMDA (N-methyl-D-aspartate) receptors (NMDARs) that respond to glutamate. There also are second-messenger-operated channels (SMOCs) and store-operated channels (SOCs). The other principal source of Ca2+ for signalling is the internal stores that are located primarily in the endoplasmic/sarcoplasmic reticulum (ER/SR), in which inositol-1,4,5-trisphosphate receptors (IP3Rs) or ryanodine receptors (RYRs) regulate the release of Ca2+. The principal activator of these channels is Ca2+ itself and this process of Ca2+-induced Ca2+ release is central to the mechanism of Ca2+ signalling. Various second messengers or modulators also control the release of Ca2+. IP3, which is generated by pathways using different isoforms of phospholipase C (PLCbeta, delta, epsilon, gamma and zeta), regulates the IP3Rs. Cyclic ADP-ribose (cADPR) releases Ca2+ via RYRs. Nicotinic acid adenine dinucleotide phosphate (NAADP) may activate a distinct Ca2+ release mechanism on separate acidic Ca2+ stores. Ca2+ release via the NAADP-sensitive mechanism may also feedback onto either RYRs or IP3Rs. cADPR and NAADP are generated by CD38. This enzyme might be sensitive to the cellular metabolism, as ATP and NADH inhibit it. The influx of Ca2+ from the environment or release from internal stores causes a very rapid and dramatic increase in cytoplasmic calcium concentration, which has been widely exploited for signal transduction. Some proteins, such as troponin C (TnC) involved in muscle contraction, directly bind to and sense Ca2+. However, in other cases Ca2+ is sensed through intermediate calcium sensors such as calmodulin (CALM).

## Interactions and regulation
- Key: -> activation, -| inhibition, => induced expression, =| repressed expression, --- binding, -+- dissociation, ..> indirect effect, -/- lost interaction, ... state change.
- Slc8a2/Slc8a3/Slc8a1 is linked to Sodium cation and Calcium cation (relation type not given)
- Calcium cation is linked to Plcd1/Plcd4/Plcd3 and Mcu (relation type not given)
- Plcd1/Plcd4/Plcd3 is linked to Itpr1/Itpr2/Itpr3 via D-myo-Inositol 1,4,5-trisphosphate
- Plcd1/Plcd4/Plcd3 is linked to Prkca/Prkcb/Prkcg via Diacylglycerol
- Itpr1/Itpr2/Itpr3 is linked to Calcium cation (relation type not given)
- Prkca/Prkcb/Prkcg is linked to Calcium cation (relation type not given)
- Adora2a group (Adora2a, Adora2b, Adrb1, Adrb2, Adrb3, Chrm1, Chrm3, Drd1, Drd5, Hrh2, Htr4, Htr5a, Htr5b, Htr6, Htr7, Chrm5) -> Gnal/Gnas
- Gnal/Gnas -> Adcy4 group (Adcy4, Adcy3, Adcy7, Adcy8, Adcy9, Adcy2, Adcy1)
- Adcy4 group is linked to Prkaca/Prkacb via 3',5'-Cyclic AMP
- Prkaca/Prkacb -| Pln (phosphorylation)
- Pln -| Atp2a1/Atp2a2/Atp2a3
- Atp2a1/Atp2a2/Atp2a3 is linked to Calcium cation (relation type not given)
- Atp2b2 group (Atp2b2, Atp2b3, Atp2b4, Atp2b1) is linked to Calcium cation (relation type not given)
- Stim2/Stim1 -> Orai1/Orai2/Orai3
- Orai1/Orai2/Orai3 is linked to Calcium cation (relation type not given)
- Sln group (Sln, Arln, Erln, Mrln) -| Atp2a1/Atp2a2/Atp2a3
- The complex of Vdac1/Vdac2/Vdac3 + Ppif + Slc25a4/Slc25a5/Slc25a31 is linked to Calcium cation (relation type not given)
- Tnnc1/Tnnc2 is linked to Calcium cation (relation type not given)
- Cacna1c group (Cacna1c, Cacna1d, Cacna1s, Cacna1f) is linked to Calcium cation (relation type not given)
- Cacna1c group -> Ryr1/Ryr2/Ryr3
- Ryr1/Ryr2/Ryr3 is linked to Calcium cation (relation type not given)
- Cacna1a/Cacna1b/Cacna1e is linked to Calcium cation (relation type not given)
- Cacna1g/Cacna1i/Cacna1h is linked to Calcium cation (relation type not given)
- Chrna7 group (Chrna7, Grin1, Grin2a, Grin2b, Grin2c, Grin2d, Grin3b, P2rx1, P2rx4, P2rx7, P2rx6, P2rx3, P2rx2, Grin3a, P2rx5) is linked to Calcium cation (relation type not given)
- Hrc --- Trdn
- Hrc --- Atp2a1/Atp2a2/Atp2a3
- Phkb group (Phkb, Phka2, Phka1, Phkg1, Phkg2) --- Calm1 group (Calm1, Calm2, Calm3, Calm5, Calml3, Calml4, Calm4)
- Calm1 group -> Mylk group (Mylk, Mylk3, Mylk2, Mylk4); Pde1a/Pde1b/Pde1c; Adcy3/Adcy8/Adcy1
- Calm1 group is linked to Calcium cation (relation type not given)
- Calm1 group --- Nos1/Nos2/Nos3
- Ppp3ca group (Ppp3ca, Ppp3cb, Ppp3cc, Ppp3r1, Ppp3r2) --- Calm1 group
- Ppp3ca group -> Nfatc1 group (Nfatc1, Nfatc2, Nfatc3, Nfatc4); Tfeb (dephosphorylation)
- Camk2d group (Camk2d, Camk2a, Camk2b, Camk2g, Camk4, Camk1g, Camk1) --- Calm1 group
- Egf group (Egf, Fgf1, Fgf10, Fgf15, Fgf17, Fgf18, Fgf2, Fgf3, Fgf4, Fgf5, Fgf6, Fgf7, Fgf8, Fgf9, Vegfd, Gdnf, Hgf, Mst1, Klk1b4, Ngf, Pdgfa, Pdgfb, Tgfa, Vegfa, Vegfb, Vegfc, Pdgfc, Fgf21, Fgf23, Fgf22, Pdgfd, Fgf20, Fgf16) -> Egfr group (Egfr, Erbb2, Erbb3, Erbb4, Fgfr1, Fgfr2, Fgfr3, Fgfr4, Flt1, Flt4, Kdr, Met, Ntrk1, Ntrk2, Ntrk3, Pdgfra, Pdgfrb, Ret, Mst1r)
- Egfr group -> Plcg1/Plcg2
- Plcg1/Plcg2 is linked to Itpr1/Itpr2/Itpr3 via D-myo-Inositol 1,4,5-trisphosphate
- Plcg1/Plcg2 is linked to Prkca/Prkcb/Prkcg via Diacylglycerol
- Grm5 group (Grm5, Adra1b, Adra1a, Adra1d, Agtr1a, Agtr1b, Bdkrb1, Bdkrb2, Cckar, Cckbr, Chrm1, Chrm3, Cxcr4, Ednra, Ednrb, F2r, Grm1, Grpr, Hrh1, Htr2a, Htr2b, Htr2c, Lhcgr, Trhr2, Ntsr1, Oxtr, Ptafr, Ptger1, Ptger3, Ptgfr, Tacr1, Tacr2, Tacr3, Tbxa2r, Trhr, Chrm2, Avpr1b, Avpr1a, Ltb4r2, Cysltr1, Cysltr2) -> Gna11 group (Gna11, Gna14, Gna15, Gnaq)
- Gna11 group -> Plcb1 group (Plcb1, Plcb2, Plcb3, Plcb4)
- Plcb1 group is linked to Itpr1/Itpr2/Itpr3 via D-myo-Inositol 1,4,5-trisphosphate
- Plcb1 group is linked to Prkca/Prkcb/Prkcg via Diacylglycerol
- Plce1 is linked to Itpr1/Itpr2/Itpr3 via D-myo-Inositol 1,4,5-trisphosphate
- Plce1 is linked to Prkca/Prkcb/Prkcg via Diacylglycerol
- Plce1 is linked to 3',5'-Cyclic AMP (relation type not given)
- Plcz1 is linked to Itpr1/Itpr2/Itpr3 via D-myo-Inositol 1,4,5-trisphosphate
- Plcz1 is linked to Prkca/Prkcb/Prkcg via Diacylglycerol
- Casq1/Casq2 --- the complex of Trdn + Asph + Ryr1/Ryr2/Ryr3
- Ptk2b is linked to Calcium cation (relation type not given)
- Cd38 is linked to Ryr1/Ryr2/Ryr3 via Cyclic ADP-ribose
- Cd38 is linked to ATP and NADH (relation type not given)
- Cd38 is linked to Tpcn2/Tpcn1 via Nicotinic acid adenine dinucleotide phosphate
- Tpcn2/Tpcn1 is linked to Calcium cation (relation type not given)
- Sphk1/Sphk2 is linked to Sphingosine 1-phosphate (relation type not given)
- 1-Phosphatidyl-1D-myo-inositol 3,5-bisphosphate is linked to Tpcn2/Tpcn1 and Mcoln3/Mcoln2/Mcoln1 (relation type not given)
- Mcoln3/Mcoln2/Mcoln1 is linked to Calcium cation (relation type not given)
- Itpka/Itpkc/Itpkb is linked to Calcium cation (relation type not given)

## Genes
- Gm2036 (100039078): uncharacterized protein C4orf3 homolog [K26467]
- Phkb (102093): phosphorylase b kinase regulatory subunit beta isoform 1 [K07190]
- Adcy4 (104110): adenylate cyclase type 4 [K08044; EC 4.6.1.1]
- Adcy3 (104111): adenylate cyclase type 3 isoform 1 [K08043; EC 4.6.1.1]
- Ppif (105675): peptidyl-prolyl cis-trans isomerase F, mitochondrial precursor [K09565; EC 5.2.1.8]
- Mylk (107589): myosin light chain kinase, smooth muscle isoform 1 [K00907; EC 2.7.11.18]
- Camk2d (108058): calcium/calmodulin-dependent protein kinase type II subunit delta isoform 2 [K04515; EC 2.7.11.17]
- Grm5 (108071): metabotropic glutamate receptor 5 isoform b precursor [K04604]
- Orai1 (109305): calcium release-activated calcium channel protein 1 [K16056]
- Phka2 (110094): phosphorylase b kinase regulatory subunit alpha, liver isoform isoform a [K07190]
- Slc8a2 (110891): sodium/calcium exchanger 2 isoform 1 precursor [K05849]
- Slc8a3 (110893): sodium/calcium exchanger 3 isoform 2 precursor [K05849]
- Chrna7 (11441): neuronal acetylcholine receptor subunit alpha-7 precursor [K04809]
- Plcz1 (114875): 1-phosphatidylinositol 4,5-bisphosphate phosphodiesterase zeta-1 [K05861; EC 3.1.4.11]
- Adcy7 (11513): adenylate cyclase type 7 [K08047; EC 4.6.1.1]
- Adcy8 (11514): adenylate cyclase type 8 isoform 1 [K08048; EC 4.6.1.1]
- Adcy9 (11515): adenylate cyclase type 9 isoform 1 [K08049; EC 4.6.1.1]
- Adora2a (11540): adenosine receptor A2a [K04266]
- Adora2b (11541): adenosine receptor A2b [K04267]
- Adra1b (11548): alpha-1B adrenergic receptor [K04136]
- Adra1a (11549): alpha-1A adrenergic receptor isoform 1 [K04135]
- Adra1d (11550): alpha-1D adrenergic receptor [K04137]
- Adrb1 (11554): beta-1 adrenergic receptor [K04141]
- Adrb2 (11555): beta-2 adrenergic receptor [K04142]
- Adrb3 (11556): beta-3 adrenergic receptor [K04143]
- Agtr1a (11607): type-1 angiotensin II receptor A [K04166]
- Agtr1b (11608): type-1 angiotensin II receptor B [K04166]
- Stim2 (116873): stromal interaction molecule 2 isoform 2 precursor [K18196]
- Slc25a4 (11739): ADP/ATP translocase 1 [K05863]
- Slc25a5 (11740): ADP/ATP translocase 2 [K05863]
- Atp2a1 (11937): sarcoplasmic/endoplasmic reticulum calcium ATPase 1 [K05853; EC 7.2.2.10]
- Atp2a2 (11938): sarcoplasmic/endoplasmic reticulum calcium ATPase 2 isoform b [K05853; EC 7.2.2.10]
- Atp2b2 (11941): plasma membrane calcium-transporting ATPase 2 isoform 1 [K05850; EC 7.2.2.10]
- Bdkrb1 (12061): B1 bradykinin receptor [K03915]
- Bdkrb2 (12062): B2 bradykinin receptor [K03916]
- Cacna1a (12286): voltage-dependent P/Q-type calcium channel subunit alpha-1A isoform 1 [K04344]
- Cacna1b (12287): voltage-dependent N-type calcium channel subunit alpha-1B isoform 1 [K04849]
- Cacna1c (12288): voltage-dependent L-type calcium channel subunit alpha-1C isoform 2 [K04850]
- Cacna1d (12289): voltage-dependent L-type calcium channel subunit alpha-1D isoform 3 [K04851]
- Cacna1e (12290): voltage-dependent R-type calcium channel subunit alpha-1E [K04852]
- Cacna1g (12291): voltage-dependent T-type calcium channel subunit alpha-1G isoform b [K04854]
- Cacna1s (12292): voltage-dependent L-type calcium channel subunit alpha-1S isoform 2 [K04857]
- Calm1 (12313): calmodulin-1 isoform 2 [K02183]
- Calm2 (12314): calmodulin-2 isoform 1 [K02183]
- Calm3 (12315): calmodulin-3 [K02183]
- Camk2a (12322): calcium/calmodulin-dependent protein kinase type II subunit alpha isoform 2 [K04515; EC 2.7.11.17]
- Camk2b (12323): calcium/calmodulin-dependent protein kinase type II subunit beta isoform 2 [K04515; EC 2.7.11.17]
- Camk2g (12325): calcium/calmodulin-dependent protein kinase type II subunit gamma isoform 1 [K04515; EC 2.7.11.17]
- Camk4 (12326): calcium/calmodulin-dependent protein kinase type IV [K05869; EC 2.7.11.17]
- Casq1 (12372): calsequestrin-1 precursor [K23468]
- Casq2 (12373): calsequestrin-2 isoform 2 precursor [K23445]
- Cckar (12425): cholecystokinin receptor type A isoform 1 [K04194]
- Cckbr (12426): gastrin/cholecystokinin type B receptor isoform 1 [K04195]
- Cd38 (12494): ADP-ribosyl cyclase/cyclic ADP-ribose hydrolase 1 [K01242; EC 3.2.2.6, 2.4.99.20]
- Chrm1 (12669): muscarinic acetylcholine receptor M1 [K04129]
- Chrm3 (12671): muscarinic acetylcholine receptor M3 [K04131]
- Cxcr4 (12767): C-X-C chemokine receptor type 4 isoform 2 [K04189]
- Drd1 (13488): D(1A) dopamine receptor [K04144]
- Drd5 (13492): D(1B) dopamine receptor [K05840]
- Ednra (13617): endothelin-1 receptor precursor [K04197]
- Ednrb (13618): endothelin receptor type B isoform 1 precursor [K04198]
- Egf (13645): pro-epidermal growth factor isoform 1 preproprotein [K04357]
- Egfr (13649): epidermal growth factor receptor isoform 1 precursor [K04361; EC 2.7.10.1]
- Erbb2 (13866): receptor tyrosine-protein kinase erbB-2 precursor [K05083; EC 2.7.10.1]
- Erbb3 (13867): receptor tyrosine-protein kinase erbB-3 precursor [K05084; EC 2.7.10.1]
- Erbb4 (13869): receptor tyrosine-protein kinase erbB-4 precursor [K05085; EC 2.7.10.1]
- F2r (14062): proteinase-activated receptor 1 precursor [K03914]
- Fgf1 (14164): fibroblast growth factor 1 [K18496]
- Fgf10 (14165): fibroblast growth factor 10 precursor [K04358]
- Fgf15 (14170): fibroblast growth factor 15 precursor [K22603]
- Fgf17 (14171): fibroblast growth factor 17 isoform 1 precursor [K04358]
- Fgf18 (14172): fibroblast growth factor 18 precursor [K04358]
- Fgf2 (14173): fibroblast growth factor 2 [K18497]
- Fgf3 (14174): fibroblast growth factor 3 precursor [K04358]
- Fgf4 (14175): fibroblast growth factor 4 precursor [K04358]
- Fgf5 (14176): fibroblast growth factor 5 isoform 1 precursor [K04358]
- Fgf6 (14177): fibroblast growth factor 6 precursor [K04358]
- Fgf7 (14178): fibroblast growth factor 7 precursor [K04358]
- Fgf8 (14179): fibroblast growth factor 8 isoform 1 precursor [K04358]
- Fgf9 (14180): fibroblast growth factor 9 isoform 1 [K04358]
- Fgfr1 (14182): fibroblast growth factor receptor 1 isoform 1 precursor [K04362; EC 2.7.10.1]
- Fgfr2 (14183): fibroblast growth factor receptor 2 isoform 3 precursor [K05093; EC 2.7.10.1]
- Fgfr3 (14184): fibroblast growth factor receptor 3 isoform 1 precursor [K05094; EC 2.7.10.1]
- Fgfr4 (14186): fibroblast growth factor receptor 4 precursor [K05095; EC 2.7.10.1]
- Vegfd (14205): vascular endothelial growth factor D isoform VEGF-D358 preproprotein [K05449]
- Flt1 (14254): vascular endothelial growth factor receptor 1 isoform 1 precursor [K05096; EC 2.7.10.1]
- Flt4 (14257): vascular endothelial growth factor receptor 3 precursor [K05097; EC 2.7.10.1]
- Gdnf (14573): glial cell line-derived neurotrophic factor isoform 4 preproprotein [K05452]
- Gna11 (14672): guanine nucleotide-binding protein subunit alpha-11 [K04635]
- Gna14 (14675): guanine nucleotide-binding protein subunit alpha-14 [K04636]
- Gna15 (14676): guanine nucleotide-binding protein subunit alpha-15 [K04637]
- Gnal (14680): guanine nucleotide-binding protein G(olf) subunit alpha isoform 1 [K04633]
- Gnaq (14682): guanine nucleotide-binding protein G(q) subunit alpha [K04634]
- Gnas (14683): protein GNAS isoform XLas [K04632]
- Grin1 (14810): glutamate receptor ionotropic, NMDA 1 isoform 1 precursor [K05208]
- Grin2a (14811): glutamate receptor ionotropic, NMDA 2A precursor [K05209]
- Grin2b (14812): glutamate receptor ionotropic, NMDA 2B precursor [K05210]
- Grin2c (14813): glutamate receptor ionotropic, NMDA 2C precursor [K05211]
- Grin2d (14814): glutamate receptor ionotropic, NMDA 2D precursor [K05212]
- Grm1 (14816): metabotropic glutamate receptor 1 isoform alpha precursor [K04603]
- Grpr (14829): gastrin-releasing peptide receptor [K04169]
- Hgf (15234): hepatocyte growth factor isoform 1 preproprotein [K05460]
- Mst1 (15235): hepatocyte growth factor-like protein precursor [K23441]
- Hrc (15464): sarcoplasmic reticulum histidine-rich calcium-binding protein precursor [K23450]
- Hrh1 (15465): histamine H1 receptor [K04149]
- Hrh2 (15466): histamine H2 receptor isoform 1 [K04150]
- Htr2a (15558): 5-hydroxytryptamine receptor 2A [K04157]
- Htr2b (15559): 5-hydroxytryptamine receptor 2B [K04157]
- Htr2c (15560): 5-hydroxytryptamine receptor 2C isoform 1 precursor [K04157]
- Htr4 (15562): 5-hydroxytryptamine receptor 4 isoform 1 [K04160]
- Htr5a (15563): 5-hydroxytryptamine receptor 5A isoform 1 [K04161]
- Htr5b (15564): 5-hydroxytryptamine receptor 5B [K04161]
- Htr6 (15565): 5-hydroxytryptamine receptor 6 [K04162]
- Htr7 (15566): 5-hydroxytryptamine receptor 7 isoform 1 [K04163]
- Itpr1 (16438): inositol 1,4,5-trisphosphate receptor type 1 [K04958]
- Itpr2 (16439): inositol 1,4,5-trisphosphate receptor type 2 isoform 1 [K04959]
- Itpr3 (16440): inositol 1,4,5-trisphosphate receptor type 3 [K04960]
- Kdr (16542): vascular endothelial growth factor receptor 2 isoform 1 precursor [K05098; EC 2.7.10.1]
- Lhcgr (16867): lutropin-choriogonadotropic hormone receptor isoform 1 precursor [K04248]
- Grin3b (170483): glutamate receptor ionotropic, NMDA 3B precursor [K05214]
- Trhr2 (170732): thyrotropin releasing hormone receptor 2 [K04282]
- Mcoln3 (171166): mucolipin-3 [K04994]
- Met (17295): hepatocyte growth factor receptor isoform a precursor [K05099; EC 2.7.10.1]
- Nfatc1 (18018): nuclear factor of activated T-cells, cytoplasmic 1 isoform 3 [K04446]
- Nfatc2 (18019): nuclear factor of activated T-cells, cytoplasmic 2 isoform a [K17332]
- Nfatc3 (18021): nuclear factor of activated T-cells, cytoplasmic 3 isoform 2 [K17333]
- Klk1b4 (18048): kallikrein 1-related peptidase-like b4 precursor [K05451]
- Ngf (18049): beta-nerve growth factor isoform B precursor [K02582]
- Nos1 (18125): nitric oxide synthase 1 [K13240; EC 1.14.13.39]
- Nos2 (18126): nitric oxide synthase, inducible isoform a [K13241; EC 1.14.13.39]
- Nos3 (18127): nitric oxide synthase 3 [K13242; EC 1.14.13.39]
- Ntrk1 (18211): high affinity nerve growth factor receptor precursor [K03176; EC 2.7.10.1]
- Ntrk2 (18212): BDNF/NT-3 growth factors receptor isoform a precursor [K04360; EC 2.7.10.1]
- Ntrk3 (18213): NT-3 growth factor receptor isoform a precursor [K05101; EC 2.7.10.1]
- Ntsr1 (18216): neurotensin receptor type 1 [K04211]
- Oxtr (18430): oxytocin receptor isoform 1 [K04229]
- P2rx1 (18436): P2X purinoceptor 1 [K05215]
- P2rx4 (18438): P2X purinoceptor 4 isoform 2 [K05218]
- P2rx7 (18439): P2X purinoceptor 7 isoform a [K05220]
- P2rx6 (18440): P2X purinoceptor 6 isoform 1 [K05221]
- Pde1a (18573): dual specificity calcium/calmodulin-dependent 3',5'-cyclic nucleotide phosphodiesterase 1A isoform 2 [K13755; EC 3.1.4.17]
- Pde1b (18574): dual specificity calcium/calmodulin-dependent 3',5'-cyclic nucleotide phosphodiesterase 1B isoform 1 [K13755; EC 3.1.4.17]
- Pde1c (18575): dual specificity calcium/calmodulin-dependent 3',5'-cyclic nucleotide phosphodiesterase 1C isoform d [K13755; EC 3.1.4.17]
- Pdgfa (18590): platelet-derived growth factor subunit A isoform 2 precursor [K04359]
- Pdgfb (18591): platelet-derived growth factor subunit B isoform 2 [K04359, K17386]
- Pdgfra (18595): platelet-derived growth factor receptor alpha isoform 1 precursor [K04363; EC 2.7.10.1]
- Pdgfrb (18596): platelet-derived growth factor receptor beta isoform 2 precursor [K05089; EC 2.7.10.1]
- Phka1 (18679): phosphorylase b kinase regulatory subunit alpha, skeletal muscle isoform isoform 1 [K07190]
- Phkg1 (18682): phosphorylase b kinase gamma catalytic chain, skeletal muscle/heart isoform [K00871; EC 2.7.11.19]
- Prkaca (18747): cAMP-dependent protein kinase catalytic subunit alpha isoform 1 [K04345; EC 2.7.11.11]
- Prkacb (18749): cAMP-dependent protein kinase catalytic subunit beta isoform 1 [K04345; EC 2.7.11.11]
- Prkca (18750): protein kinase C alpha type [K02677; EC 2.7.11.13]
- Prkcb (18751): protein kinase C beta type isoform 2 [K02677, K19662; EC 2.7.11.13, 2.7.11.13]
- Prkcg (18752): protein kinase C gamma type isoform 1 [K19663; EC 2.7.11.13]
- Plcb1 (18795): 1-phosphatidylinositol 4,5-bisphosphate phosphodiesterase beta-1 isoform 1 [K05858; EC 3.1.4.11]
- Plcb2 (18796): 1-phosphatidylinositol 4,5-bisphosphate phosphodiesterase beta-2 isoform a [K05858; EC 3.1.4.11]
- Plcb3 (18797): 1-phosphatidylinositol 4,5-bisphosphate phosphodiesterase beta-3 isoform a [K05858; EC 3.1.4.11]
- Plcb4 (18798): 1-phosphatidylinositol 4,5-bisphosphate phosphodiesterase beta-4 isoform a [K05858; EC 3.1.4.11]
- Plcd1 (18799): 1-phosphatidylinositol 4,5-bisphosphate phosphodiesterase delta-1 isoform 2 [K05857; EC 3.1.4.11]
- Plcd4 (18802): 1-phosphatidylinositol 4,5-bisphosphate phosphodiesterase delta-4 isoform 2 [K05857; EC 3.1.4.11]
- Plcg1 (18803): 1-phosphatidylinositol 4,5-bisphosphate phosphodiesterase gamma-1 [K01116; EC 3.1.4.11]
- Pln (18821): cardiac phospholamban [K05852]
- Ppp3ca (19055): protein phosphatase 3 catalytic subunit alpha isoform 1 [K04348; EC 3.1.3.16]
- Ppp3cb (19056): serine/threonine-protein phosphatase 2B catalytic subunit beta isoform isoform 1 [K04348; EC 3.1.3.16]
- Ppp3cc (19057): serine/threonine-protein phosphatase 2B catalytic subunit gamma isoform isoform 2 [K04348; EC 3.1.3.16]
- Ppp3r1 (19058): calcineurin subunit B type 1 [K06268]
- Ppp3r2 (19059): calcineurin subunit B type 2 [K06268]
- Ptafr (19204): platelet-activating factor receptor [K04279]
- Ptger1 (19216): prostaglandin E2 receptor EP1 subtype [K04258]
- Ptger3 (19218): prostaglandin E2 receptor EP3 subtype isoform 1 [K04260]
- Ptgfr (19220): prostaglandin F2-alpha receptor [K04262]
- Ptk2b (19229): protein-tyrosine kinase 2-beta isoform 1 [K05871; EC 2.7.10.2]
- Ret (19713): proto-oncogene tyrosine-protein kinase receptor Ret isoform a precursor [K05126; EC 2.7.10.1]
- Mst1r (19882): macrophage-stimulating protein receptor isoform 1 preproprotein [K05100; EC 2.7.10.1]
- Ryr1 (20190): ryanodine receptor 1 [K04961]
- Ryr2 (20191): ryanodine receptor 2 [K04962]
- Ryr3 (20192): ryanodine receptor 3 [K04963]
- Slc8a1 (20541): sodium/calcium exchanger 1 isoform B precursor [K05849]
- Sphk1 (20698): sphingosine kinase 1 isoform 2 [K04718; EC 2.7.1.91]
- Stim1 (20866): stromal interaction molecule 1 isoform 1 precursor [K16059]
- Adcy2 (210044): adenylate cyclase type 2 [K08042; EC 4.6.1.1]
- Tacr1 (21336): substance-P receptor [K04222]
- Tacr2 (21337): substance-K receptor [K04223]
- Tacr3 (21338): neuromedin-K receptor [K04224]
- Mylk3 (213435): myosin light chain kinase 3 isoform 1 [K00907; EC 2.7.11.18]
- Chrm5 (213788): muscarinic acetylcholine receptor M5 [K04133]
- Tbxa2r (21390): thromboxane A2 receptor [K04264]
- Tfeb (21425): transcription factor EB isoform b [K15590]
- Camk1g (215303): calcium/calmodulin-dependent protein kinase type 1G isoform 2 [K08794; EC 2.7.11.17]
- Mcu (215999): calcium uniporter protein, mitochondrial precursor [K20858]
- Tgfa (21802): protransforming growth factor alpha isoform 1 preproprotein [K08774]
- Tnnc1 (21924): troponin C, slow skeletal and cardiac muscles [K05865]
- Tnnc2 (21925): troponin C, skeletal muscle [K12042]
- Trhr (22045): thyrotropin-releasing hormone receptor [K04282]
- Vdac1 (22333): voltage-dependent anion-selective channel protein 1 isoform 1 [K05862]
- Vdac2 (22334): voltage-dependent anion-selective channel protein 2 [K15040]
- Vdac3 (22335): voltage-dependent anion-selective channel protein 3 isoform 2 [K15041]
- Vegfa (22339): vascular endothelial growth factor A, long form isoform 1 [K05448]
- Vegfb (22340): vascular endothelial growth factor B isoform Vegf-b186 precursor [K16858]
- Vegfc (22341): vascular endothelial growth factor C precursor [K05449]
- Camk1d (227541): calcium/calmodulin-dependent protein kinase type 1D isoform a [K08794; EC 2.7.11.17]
- P2rx3 (228139): P2X purinoceptor 3 [K05217]
- Itpka (228550): inositol-trisphosphate 3-kinase A [K00911; EC 2.7.1.127]
- Mylk2 (228785): myosin light chain kinase 2, skeletal/cardiac muscle [K00907; EC 2.7.11.18]
- P2rx2 (231602): P2X purinoceptor 2 isoform a [K05216]
- Itpkc (233011): inositol-trisphosphate 3-kinase C [K00911; EC 2.7.1.127]
- Tpcn2 (233979): two pore channel protein 2 [K14077]
- Plcg2 (234779): 1-phosphatidylinositol 4,5-bisphosphate phosphodiesterase gamma-2 [K05859; EC 3.1.4.11]
- Mylk4 (238564): myosin light chain kinase family member 4 isoform 1 [K00907; EC 2.7.11.18]
- Cacna1i (239556): voltage-dependent T-type calcium channel subunit alpha-1I [K04856]
- Grin3a (242443): glutamate receptor ionotropic, NMDA 3A isoform 1 precursor [K05213]
- Chrm2 (243764): muscarinic acetylcholine receptor M2 [K04130]
- Tpcn1 (252972): two pore calcium channel protein 1 isoform a [K16896]
- Avpr1b (26361): vasopressin V1b receptor [K04227]
- Orai2 (269717): protein orai-2 [K16057]
- Orai3 (269999): protein orai-3 [K16058]
- Itpkb (320404): inositol-trisphosphate 3-kinase B isoform a [K00911; EC 2.7.1.127]
- Atp2b3 (320707): plasma membrane calcium-transporting ATPase 3 isoform 2 [K05850; EC 7.2.2.10]
- Atp2b4 (381290): plasma membrane calcium-transporting ATPase 4 isoform b [K05850; EC 7.2.2.10]
- Adcy1 (432530): adenylate cyclase type 1 [K08041; EC 4.6.1.1]
- Calm5 (494124): calmodulin 5 [K02183]
- Camk1 (52163): calcium/calmodulin-dependent protein kinase type 1 [K08794; EC 2.7.11.17]
- Atp2a3 (53313): sarcoplasmic/endoplasmic reticulum calcium ATPase 3 isoform a [K05853; EC 7.2.2.10]
- Avpr1a (54140): vasopressin V1a receptor [K04226]
- Pdgfc (54635): platelet-derived growth factor C isoform 1 precursor [K05450]
- Cacna1f (54652): voltage-dependent L-type calcium channel subunit alpha-1F [K04853]
- Sphk2 (56632): sphingosine kinase 2 [K04718; EC 2.7.1.91]
- Fgf21 (56636): fibroblast growth factor 21 precursor [K22429]
- Ltb4r2 (57260): leukotriene B4 receptor 2 [K04297]
- Cacna1h (58226): voltage-dependent T-type calcium channel subunit alpha-1H isoform 2 [K04855]
- Cysltr1 (58861): cysteinyl leukotriene receptor 1 isoform a [K04322]
- Fgf23 (64654): fibroblast growth factor 23 precursor [K22428]
- Asph (65973): aspartyl/asparaginyl beta-hydroxylase isoform 1 [K00476; EC 1.14.11.16]
- Sln (66402): sarcolipin [K22642]
- Fgf22 (67112): fibroblast growth factor 22 isoform 1 precursor [K04358]
- Arln (67704): uncharacterized protein C4orf3 homolog [K26467]
- Atp2b1 (67972): plasma membrane calcium-transporting ATPase 1 isoform 2 [K05850; EC 7.2.2.10]
- Mcoln2 (68279): mucolipin-2 isoform 1 [K04993]
- Erln (68528): small integral membrane protein 6 [K26468]
- Phkg2 (68961): phosphorylase b kinase gamma catalytic chain, liver/testis isoform isoform 1 [K00871; EC 2.7.11.19]
- Mrln (69563): myoregulin [K22643]
- Cysltr2 (70086): cysteinyl leukotriene receptor 2 [K04323]
- Calml3 (70405): calmodulin-like protein 3 [K02183]
- Pdgfd (71785): platelet-derived growth factor D isoform 1 precursor [K05450]
- Plcd3 (72469): 1-phosphatidylinositol 4,5-bisphosphate phosphodiesterase delta-3 isoform 1 [K05857; EC 3.1.4.11]
- Nfatc4 (73181): nuclear factor of activated T-cells, cytoplasmic 4 isoform 1 [K17334]
- Slc25a31 (73333): ADP/ATP translocase 4 [K05863]
- Plce1 (74055): 1-phosphatidylinositol 4,5-bisphosphate phosphodiesterase epsilon-1 [K05860; EC 3.1.4.11]
- Calml4 (75600): calmodulin-like protein 4 isoform a [K02183]
- Trdn (76757): triadin isoform 1 [K23449]
- Calm4 (80796): calmodulin-4 [K02183]
- Fgf20 (80857): fibroblast growth factor 20 [K04358]
- Fgf16 (80903): fibroblast growth factor 16 [K04358]
- P2rx5 (94045): P2X purinoceptor 5 isoform 1 [K05219]
- Mcoln1 (94178): mucolipin-1 [K04992]

## Compounds on the reference map, across all species
ATP; NADH; Calcium cation; Diacylglycerol; 3',5'-Cyclic AMP; D-myo-Inositol 1,4,5-trisphosphate; Sodium cation; Sphingosine 1-phosphate; 1-Phosphatidyl-1D-myo-inositol 3,5-bisphosphate; Cyclic ADP-ribose; Nicotinic acid adenine dinucleotide phosphate

## Related pathways
- MAPK signaling pathway; Phosphatidylinositol signaling system; Apoptosis; Long-term potentiation; Long-term depression

## References
- Berridge MJ et al. Calcium signalling: dynamics, homeostasis and remodelling. Nat Rev Mol Cell Biol 4:517-29 (2003) doi:10.1038/nrm1155
- Berridge MJ et al. The versatility and universality of calcium signalling. Nat Rev Mol Cell Biol 1:11-21 (2000) doi:10.1038/35036035
- Wang MC et al. L-type voltage-gated calcium channels: understanding function through structure. FEBS Lett 564:245-50 (2004) doi:10.1016/S0014-5793(04)00253-4
- Ferrier GR and Howlett SE. Cardiac excitation-contraction coupling: role of membrane potential in regulation of contraction. Am J Physiol Heart Circ Physiol 280:H1928-44 (2001) doi:10.1152/ajpheart.2001.280.5.H1928
- Keef KD et al. Regulation of cardiac and smooth muscle Ca(2+) channels (Ca(V)1.2a,b) by protein kinases. Am J Physiol Cell Physiol 281:C1743-56 (2001) doi:10.1152/ajpcell.2001.281.6.C1743
- Hell JW et al. Differential phosphorylation of two size forms of the N-type calcium channel alpha 1 subunit which have different COOH termini. J Biol Chem 269:7390-6 (1994) PMID:8125957
- Yunker AM. Modulation and pharmacology of low voltage-activated ("T-Type") calcium channels. J Bioenerg Biomembr 35:577-98 (2003) doi:10.1023/B:JOBB.0000008025.65675.37
- Yakel JL. Calcineurin regulation of synaptic function: from ion channels to transmitter release and gene transcription. Trends Pharmacol Sci 18:124-34 (1997) PMID:9149541
- Fukunaga K and Miyamoto E. A working model of CaM kinase II activity in hippocampal long-term potentiation and memory. Neurosci Res 38:3-17 (2000) doi:10.1016/S0168-0102(00)00139-5
- Della Rocca GJ et al. Ras-dependent mitogen-activated protein kinase activation by G protein-coupled receptors. Convergence of Gi- and Gq-mediated pathways on calcium/calmodulin, Pyk2, and Src kinase. J Biol Chem 272:19125-32 (1997) PMID:9235901
- Furuichi T and Mikoshiba K. Inositol 1, 4, 5-trisphosphate receptor-mediated Ca2+ signaling in the brain. J Neurochem 64:953-60 (1995) PMID:7861177
- Bruce JI et al. Crosstalk between cAMP and Ca2+ signaling in non-excitable cells. Cell Calcium 34:431-44 (2003) doi:10.1016/S0143-4160(03)00150-7
- Lee HC et al. Structures and activities of cyclic ADP-ribose, NAADP and their metabolic enzymes. Mol Cell Biochem 193:89-98 (1999) doi:10.1007/978-1-4419-8740-2_13
- Crompton M. Mitochondrial intermembrane junctional complexes and their role in cell death. J Physiol 529 Pt 1:11-21 (2000) doi:10.1111/j.1469-7793.2000.00011.x
- Grewal SS et al. Extracellular-signal-regulated kinase signalling in neurons. Curr Opin Neurobiol 9:544-53 (1999) doi:10.1016/S0959-4388(99)00010-0
- Trushin SA et al. Protein kinase Calpha (PKCalpha) acts upstream of PKCtheta to activate IkappaB kinase and NF-kappaB in T lymphocytes. Mol Cell Biol 23:7068-81 (2003) doi:10.1128/MCB.23.19.7068-7081.2003
- Hutchins JR et al. Regulation of Cdc2/cyclin B activation in Xenopus egg extracts via inhibitory phosphorylation of Cdc25C phosphatase by Ca(2+)/calmodulin-dependent protein [corrected] kinase II. Mol Biol Cell 14:4003-14 (2003) doi:10.1091/mbc.E03-02-0061
- Tornquist K. Sphingosine 1-phosphate, sphingosine kinase and autocrine calcium signalling in thyroid cells. Acta Physiol (Oxf) 204:151-7 (2012) doi:10.1111/j.1748-1716.2011.02265.x
- Feske S. Immunodeficiency due to defects in store-operated calcium entry. Ann N Y Acad Sci 1238:74-90 (2011) doi:10.1111/j.1749-6632.2011.06240.x
- Giachini FR et al. STIM1/Orai1-mediated store-operated Ca2+ entry: the tip of the iceberg. Braz J Med Biol Res 44:1080-7 (2011) doi:10.1590/S0100-879X2011007500133
- Baba Y and Kurosaki T. [Regulation of store-operated calcium entry by STIM1]. Seikagaku 80:1123-8 (2008)
- Galione A et al. The acid test: the discovery of two-pore channels (TPCs) as NAADP-gated endolysosomal Ca(2+) release channels. Pflugers Arch 458:869-76 (2009) doi:10.1007/s00424-009-0682-y
- Beard NA et al. Ca(2+) signaling in striated muscle: the elusive roles of triadin, junctin, and calsequestrin. Eur Biophys J 39:27-36 (2009) doi:10.1007/s00249-009-0449-6
- Marty I. Triadin regulation of the ryanodine receptor complex. J Physiol 593:3261-6 (2015) doi:10.1113/jphysiol.2014.281147
- Arvanitis DA et al. Histidine-rich calcium binding protein: the new regulator of sarcoplasmic reticulum calcium cycling. J Mol Cell Cardiol 50:43-9 (2011) doi:10.1016/j.yjmcc.2010.08.021
